A KEGG organism pathway
Organism: Polistes canadensis (Eukaryotes > Animals > Insects > Hymenoptera)
Genes are placed on KEGG's reference pathway by orthology. The organism may not use every step.

[Genes]
* SkpA (106787535): S-phase kinase-associated protein 1 [K03094]
* CkIIbeta (106786472): casein kinase II subunit beta isoform X1 [K03115]
* Max (106786582): protein max isoform X1 [K04453]
* 106787525: histone acetyltransferase p300 [K04498; EC 2.3.1.48]
* Dp (106793135): transcription factor Dp-1 isoform X1 [K04683]
* HDAC1 (106787465): histone deacetylase 1/2 [K06067; EC 3.5.1.98]
* eff (106792610): ubiquitin-conjugating enzyme E2-17 kDa [K06689; EC 2.3.2.23]
* calypso (106789257): ubiquitin carboxyl-terminal hydrolase calypso [K08588; EC 3.4.19.12]
* 106789800: transcriptional repressor protein YY1-like [K09201]
* FoxK (106793481): forkhead box protein K1 [K09404]
* sxc (106792175): protein O-GlcNAc transferase [K09667; EC 2.4.1.255]
* Kdm2 (106787506): jmjC domain-containing histone demethylation protein 1 [K10276; EC 1.14.11.27]
* Sce (106785399): E3 ubiquitin-protein ligase RING1 [K10695; EC 2.3.2.27]
* Caf1-55 (106794059): histone-binding protein RBBP4 [K10752]
* E(z) (106792137): histone-lysine N-methyltransferase E(z) isoform X1 [K11430; EC 2.1.1.356]
* 106788209: chromobox protein 8 [K11455]
* 106788571: polyhomeotic-like protein 1 [K11456]
* Scm (106793007): polycomb protein SCMH1 [K11461]
* Su(z)12 (106789930): polycomb protein SUZ12 [K11463]
* RYBP (106787810): YY1-associated factor 2 [K11468]
* Asx (106784787): additional sex combs-like protein [K11471]
* Jarid2 (106788427): protein Jumonji [K11478]
* aurB (106791989): aurora kinase B [K11479; EC 2.7.11.1]
* Pcl (106791197): uncharacterized protein LOC106791197 [K11485]
* l(3)73Ah (106786968): polycomb group RING finger protein 3 [K11488]
* wap (106792170): DDB1- and CUL4-associated factor 7 [K11805]
* Usp7 (106793462): ubiquitin carboxyl-terminal hydrolase 7 isoform X1 [K11838; EC 3.4.19.12]
* Usp16-45 (106790155): ubiquitin carboxyl-terminal hydrolase 16 [K11844; EC 3.4.19.12]
* 106790566: testis-expressed sequence 10 protein homolog [K14827]
* wds (106788391): COMPASS component SWD3 [K14963]
* Hcf (106787076): host cell factor isoform X1 [K14966]
* jing (106787513): zinc finger protein jing homolog [K17452]
* 106785915: methyl-CpG-binding domain protein 5 [K23219]
* 106790048: scm-like with four MBT domains protein [K26269]

This pathway is Polycomb repressive complex - Polistes canadensis.
KEGG pathway pcf03083
Class: Genetic Information Processing > Chromosome
